Organism: Ruegeria halocynthiae. Proteins placed by automatic annotation (unreviewed entries).

Sub-pathway: CoA from (R)-pantothenate
Step 1 of 5: pantothenate kinase (EC 2.7.1.33). Genes: coaX (SAMN05444358_101209, A0A1H2RLT3)
  (R)-pantothenate + ATP = (R)-4'-phosphopantothenate + ADP + H(+) [RHEA:16373]
Step 3 of 5: phosphopantothenoylcysteine decarboxylase (EC 4.1.1.36); phosphopantothenate--cysteine ligase (CTP) (EC 6.3.2.5). Genes: coaBC (SAMN05444358_10379, A0A1H2Z3M0)
  N-[(R)-4-phosphopantothenoyl]-L-cysteine + H(+) = (R)-4'-phosphopantetheine + CO2 [RHEA:16793]
  (R)-4'-phosphopantothenate + L-cysteine + CTP = N-[(R)-4-phosphopantothenoyl]-L-cysteine + CMP + diphosphate + H(+) [RHEA:19397]
Step 4 of 5: pantetheine-phosphate adenylyltransferase (EC 2.7.7.3). Genes: coaD (SAMN05444358_101884, A0A1H2TQE5)
  (R)-4'-phosphopantetheine + ATP + H(+) = 3'-dephospho-CoA + diphosphate [RHEA:19801]
Step 5 of 5: dephospho-CoA kinase (EC 2.7.1.24). Genes: coaE (SAMN05444358_105143, A0A1H3BD83)
  3'-dephospho-CoA + ATP = ADP + CoA + H(+) [RHEA:18245]

Pathway: coenzyme A biosynthesis (cofactor biosynthesis) in Ruegeria halocynthiae.
